A KEGG organism pathway
Organism: Lutzomyia longipalpis (Eukaryotes > Animals > Insects > Diptera)
Projected from a reference pathway through KEGG orthologs, so not all of it need apply to this organism.
Only part of this genome's gene assignments is listed here.

Interactions and regulation (reference wiring, genes placed by orthology)
- 129795461 [ANO4] changes state to Phosphatidylserine.
- ATP8A/129789573 [ATP11] binds CDC50.
- ATP8A/129789573 [ATP11] changes state to Phosphatidylserine.
- 129789869 [CALR] binds LRP1.
- LRP1 binds ced-6.
- ced-6 activates RhoL.
- drpr binds ced-6.
- hop phosphorylates rl.
- Dsor1 phosphorylates rl.
- rl indirectly induces expression of SERCA.
- SERCA indirectly inhibits CaMKII.
- CaMKII phosphorylates 129794922 [P38].
- 129794922 [P38] phosphorylates MAPk-Ak2.
- Crk activates mbc by binding.
- mbc activates RhoL.
- Ced-12 binds mbc.
- Rab5 binds Vps8 group (Vps8, Vps11, Vps16A, dor, car).
- Mkp3 inhibits rl.
- NAD+ activates Sirt1.
- Sirt1 activates exd.
- Vps11 group (Vps11, Vps16A, dor, car, Vps39, lt) binds Rab7.

Genes
- RFeSP (129789110): ubiquinol-cytochrome c reductase iron-sulfur subunit [K00411; EC 7.1.1.8]
- 129786865: lipase 3-like [K01052; EC 3.1.1.13]
- 129796314: lipase 3-like [K01052; EC 3.1.1.13]
- arg (129794925): arginase [K01476; EC 3.5.3.1]
- Dsor1 (129786478): mitogen-activated protein kinase kinase 1 [K04368; EC 2.7.12.2]
- rl (129788758): mitogen-activated protein kinase 1/3 [K04371; EC 2.7.11.24]
- RhoL (129796882): ras-like GTP-binding protein RhoL [K04392]
- 129795073: caspase-like [K04397; EC 3.4.22.60]
- 129795988: caspase-1-like [K04397; EC 3.4.22.60]
- Crk (129793933): C-crk adapter molecule crk [K04438]
- 129794922: p38 MAP kinase [K04441; EC 2.7.11.24]
- MAPk-Ak2 (129793761): mitogen-activated protein kinase-activated protein kinase 2 [K04443; EC 2.7.11.1]
- hop (129791031): Janus kinase 2 [K04447; EC 2.7.10.2]
- Mkp3 (129795787): dual specificity protein phosphatase [K04459; EC 3.1.3.16, 3.1.3.48]
- CaMKII (129793764): calcium/calmodulin-dependent protein kinase (CaM kinase) II [K04515; EC 2.7.11.17]
- LRP1 (129795277): low-density lipoprotein receptor-related protein 1 (alpha-2-macroglobulin receptor) [K04550]
- Sk2 (129793361): sphingosine kinase [K04718; EC 2.7.1.91]
- Fak (129796468): focal adhesion kinase 1 [K05725; EC 2.7.10.2]
- SERCA (129786413): P-type Ca2+ transporter type 2A [K05853; EC 7.2.2.10]
- CrebB (129788443): cyclic AMP-responsive element-binding protein 1 [K05870]
- Tace (129787413): ADAM 17-like protease [K06059; EC 3.4.24.86]
- 129788641: lysophospholipase III [K06129; EC 3.1.1.5]
- kuz (129790529): disintegrin and metalloproteinase domain-containing protein 10 isoform X1 [K06704; EC 3.4.24.81]
- 129797822: uncharacterized protein LOC129797822 [K06704; EC 3.4.24.81]
- csw (129786517): tyrosine-protein phosphatase non-receptor type 11 [K07293; EC 3.1.3.48]
- Rab14 (129791135): Ras-related protein Rab-14 [K07881]
- Rab5 (129789961): Ras-related protein Rab-5B [K07888]
- Rab7 (129797724): Ras-related protein Rab-7A [K07897; EC 3.6.5.2]
- 129789869: calreticulin [K08057]
- sima (129787046): hypoxia-inducible factor 1 alpha [K08268]
- whd (129797470): carnitine O-palmitoyltransferase 1, liver isoform [K08765; EC 2.3.1.21]
- tgo (129792911): aryl hydrocarbon receptor nuclear translocator [K09097]
- exd (129796918): pre-B-cell leukemia transcription factor 1 [K09355]
- Sirt1 (129793799): NAD-dependent protein deacetylase sirtuin 1 [K11411; EC 2.3.1.286]
- Ced-12 (129789327): engulfment and cell motility protein 1 [K12366]
- mbc (129797848): dedicator of cytokinesis protein 1 [K13708]
- ATP8A (129786554): phospholipid-transporting ATPase [K14802; EC 7.6.2.1]
- iPLA2-VIA (129793349): calcium-independent phospholipase A2 [K16343; EC 3.1.1.4]
- 129795461: anoctamin-4 [K19499]
- Vps8 (129787512): vacuolar protein sorting-associated protein 8 [K20178]
- Vps11 (129795467): vacuolar protein sorting-associated protein 11 [K20179]
- Vps16A (129788761): vacuolar protein sorting-associated protein 16 [K20180]
- dor (129790991): vacuolar protein sorting-associated protein 18 [K20181]
- car (129797302): vacuolar protein sorting-associated protein 33A [K20182]
- Vps39 (129797129): Vam6/Vps39-like protein vacuolar protein sorting-associated protein 39 [K20183]
- lt (129788873): vacuolar protein sorting-associated protein 41 [K20184]
- ced-6 (129791861): PTB domain-containing engulfment adapter protein 1 [K23285]
- drpr (129794047): multiple epidermal growth factor-like domains protein 10/11 [K24068]
- 129789573: phospholipid-transporting ATPase [K26934; EC 7.6.2.1]
- CDC50 (129796836): cell cycle control protein 50 [K26935]

This pathway is Efferocytosis - Lutzomyia longipalpis.
KEGG pathway lll04148
Class: Cellular Processes > Transport and catabolism
